Tetrahydrofolate interconversion in Spiroplasma chinense

Class: One-carbon metabolism. Proteins placed by automatic annotation (unreviewed entries).

Member: methenyltetrahydrofolate cyclohydrolase (EC 3.5.4.9); methylenetetrahydrofolate dehydrogenase (NADP(+)) (EC 1.5.1.5). Genes: folD (SCHIN_v1c02600, A0A5B9Y5C4)
  (6R)-5,10-methenyltetrahydrofolate + H2O = (6R)-10-formyltetrahydrofolate + H(+) [RHEA:23700]
  (6R)-5,10-methylene-5,6,7,8-tetrahydrofolate + NADP(+) = (6R)-5,10-methenyltetrahydrofolate + NADPH [RHEA:22812]
